A KEGG organism pathway
Organism: Vagococcus lutrae (Prokaryotes > Bacteria > Bacilli > Vagococcus)
Derived from the reference map by orthology, which does not show that the pathway is active here.
Only part of this genome's gene assignments is listed here.

Genes:
- M2919_07105: glycoside hydrolase family 2 protein [K01190; EC 3.2.1.23]

Name of this pathway: Other glycan degradation - Vagococcus lutrae
KEGG pathway vlu00511
Class: Metabolism > Glycan biosynthesis and metabolism
